# Bacillus licheniformis CSL2

Carbohydrate-active enzymes of this genome, by CAZy family (locus or protein name [GenBank protein]).
Taxonomy ID: 1402
Lineage: cellular organisms; Bacteria; Bacillati; Bacillota; Bacilli; Caryophanales; Bacillaceae; Bacillus; Bacillus subtilis group
Glycoside Hydrolases (GH) in 60 proteins; GlycosylTransferases (GT) in 42 proteins; Polysaccharide Lyases (PL) in 7 proteins; Carbohydrate Esterases (CE) in 13 proteins; Auxiliary Activitys (AA) in 1 proteins; Carbohydrate-Binding Modules (CBM) in 27 proteins

GH1 (6): BLCSL_21675 [QDF81322.1]; BLCSL_21600 [QDF81308.1]; BLCSL_21480 [QDF81285.1]; BLCSL_03740 [QDF81462.1]; BLCSL_13545 [QDF79807.1]; BLCSL_01960 [QDF77650.1]
GH3 (1): BLCSL_01015 [QDF77479.1]
GH3+CBM92+CBM6 (1): BLCSL_18355 [QDF80689.1]
GH4 (4): BLCSL_21065 [QDF81205.1]; BLCSL_05755 [QDF78344.1]; BLCSL_04275 [QDF78078.1]; BLCSL_01700 [QDF77602.1]
GH5 (2): BLCSL_09220 [QDF79002.1]; BLCSL_09215 [QDF79001.1]
GH5+CBM3 (1): BLCSL_11160 [QDF81505.1]
GH9+CBM3 (1): BLCSL_09205 [QDF78999.1]
GH12 (1): BLCSL_17230 [QDF80474.1]
GH13 (4): BLCSL_17215 [QDF80471.1]; BLCSL_03985 (TreC) [QDF78024.1]; BLCSL_03345 [QDF77902.1]; BLCSL_03305 (AmyS) [QDF77894.1]
GH18 (1): BLCSL_01720 [QDF77606.1]
GH18+CBM5 (1): BLCSL_01715 [QDF77605.1]
GH23 (3): BLCSL_06330 [QDF78453.1]; BLCSL_11755 [QDF79467.1]; BLCSL_09870 [QDF81494.1]
GH25+CBM50+CBM50 (2): BLCSL_18585 [QDF80732.1]; BLCSL_07500 [QDF78670.1]
GH26 (1): BLCSL_03690 [QDF77968.1]
GH28 (1): BLCSL_18200 [QDF80660.1]
GH31 (2): BLCSL_11305 [QDF79381.1]; BLCSL_18350 (YicI) [QDF80688.1]
GH32 (3): BLCSL_20715 [QDF81138.1]; BLCSL_19180 [QDF80843.1]; BLCSL_21515 [QDF81292.1]
GH32+CBM66 (1): BLCSL_14860 [QDF80051.1]
GH42 (3): BLCSL_06980 [QDF78573.1]; BLCSL_21915 [QDF81366.1]; BLCSL_02255 [QDF77706.1]
GH43 (3): BLCSL_15900 [QDF80242.1]; BLCSL_06555 [QDF78496.1]; BLCSL_21705 [QDF81326.1]
GH43+CBM91 (2): BLCSL_04315 [QDF78086.1]; BLCSL_04320 [QDF78087.1]
GH48 (1): BLCSL_09210 [QDF79000.1]
GH51 (1): BLCSL_15860 [QDF80235.1]
GH53 (1): BLCSL_21910 [QDF81365.1]
GH65 (1): BLCSL_03340 [QDF77901.1]
GH68 (1): BLCSL_19175 [QDF80842.1]
GH73 (2): BLCSL_19750 [QDF80953.1]; BLCSL_18620 [QDF80738.1]
GH105 (2): BLCSL_16550 [QDF80366.1]; BLCSL_06925 [QDF78564.1]
GH126 (1): BLCSL_21765 [QDF81338.1]
GH171 (1): BLCSL_01010 [QDF77478.1]
GT1 (3): BLCSL_09545 [QDF79063.1]; BLCSL_04195 [QDF78063.1]; BLCSL_02660 [QDF77782.1]
GT2 (10): BLCSL_21550 [QDF81298.1]; BLCSL_20700 [QDF81135.1]; BLCSL_19080 [QDF80823.1]; BLCSL_19635 [QDF80932.1]; BLCSL_11520 [QDF79422.1]; BLCSL_19070 [QDF80821.1]; BLCSL_21400 [QDF81270.1]; BLCSL_19095 [QDF80826.1]; BLCSL_04040 [QDF78034.1]; BLCSL_04415 [QDF78105.1]
GT4 (9): BLCSL_19725 [QDF80948.1]; BLCSL_14070 [QDF79905.1]; BLCSL_11775 [QDF79471.1]; BLCSL_19660 [QDF80936.1]; BLCSL_19630 [QDF80931.1]; BLCSL_19090 [QDF80825.1]; BLCSL_16690 [QDF80393.1]; BLCSL_19100 [QDF80827.1]; BLCSL_12685 (BshA) [QDF79647.1]
GT4+GT2 (1): BLCSL_04035 [QDF78033.1]
GT5 (1): BLCSL_16865 (GlgA) [QDF80426.1]
GT8 (1): BLCSL_20950 [QDF81183.1]
GT26 (1): BLCSL_19740 [QDF80951.1]
GT28 (3): BLCSL_12420 [QDF79596.1]; BLCSL_17150 [QDF80458.1]; BLCSL_08500 (MurG) [QDF78865.1]
GT51 (4): BLCSL_05480 [QDF78290.1]; BLCSL_12610 [QDF79633.1]; BLCSL_20525 [QDF81102.1]; BLCSL_17350 [QDF80495.1]
GT119 (6): BLCSL_20760 [QDF81146.1]; BLCSL_20765 [QDF81147.1]; BLCSL_08495 (SpovE) [QDF78864.1]; BLCSL_03275 (FtsW) [QDF77888.1]; BLCSL_08320 [QDF78829.1]; BLCSL_03270 (RodA) [QDF77887.1]
GT122 (1): BLCSL_19085 [QDF80824.1]
GTnc (1): BLCSL_04030 [QDF78032.1]
PL1 (2): BLCSL_21275 [QDF81247.1]; BLCSL_16020 [QDF80265.1]
PL3 (1): BLCSL_19345 [QDF80875.1]
PL9 (1): BLCSL_11185 [QDF79359.1]
PL11 (2): BLCSL_06950 [QDF78568.1]; BLCSL_06965 [QDF78570.1]
PL26 (1): BLCSL_06985 [QDF78574.1]
CE4 (5): BLCSL_09280 [QDF79014.1]; BLCSL_04140 (PdaA) [QDF81465.1]; BLCSL_13020 [QDF79710.1]; BLCSL_00955 (PdaB) [QDF77473.1]; BLCSL_03300 [QDF77893.1]
CE7 (1): BLCSL_01920 [QDF77643.1]
CE8 (1): BLCSL_18135 [QDF80649.1]
CE9 (1): BLCSL_22175 (NagA) [QDF81413.1]
CE12 (4): BLCSL_06960 [QDF78569.1]; BLCSL_21130 [QDF81218.1]; BLCSL_06975 [QDF78572.1]; BLCSL_06935 [QDF78565.1]
CE14 (1): BLCSL_12690 (Bshb1) [QDF81508.1]
AA10 (1): BLCSL_02630 [QDF81459.1]
CBM34+GH13 (1): BLCSL_03315 [QDF77896.1]
CBM48+GH13 (1): BLCSL_16880 (GlgB) [QDF80429.1]
CBM50 (5): BLCSL_15440 [QDF80157.1]; BLCSL_07905 [QDF78747.1]; BLCSL_06780 [QDF78536.1]; BLCSL_12965 [QDF81511.1]; BLCSL_15290 (SafA) [QDF80129.1]
CBM50+CBM50 (4): BLCSL_11800 [QDF79476.1]; BLCSL_13000 [QDF79706.1]; BLCSL_06620 [QDF78506.1]; BLCSL_05040 [QDF78206.1]
CBM50+CBM50+CBM50+CBM50 (1): BLCSL_12080 [QDF79529.1]
CBM50+CBM50+GH18 (2): BLCSL_09565 [QDF79067.1]; BLCSL_00130 [QDF77336.1]
CBM63 (1): BLCSL_12120 [QDF79537.1]
CBM68+CBM48+GH13 (1): BLCSL_16445 (PulA) [QDF80348.1]